Glycogen biosynthesis in Naumovozyma castellii

Class: Glycan biosynthesis. Proteins placed by automatic annotation (unreviewed entries).

Member: glycogen(starch) synthase (EC 2.4.1.11). Genes: NCAS0A08870 (NCAS_0A08870, G0V7J7), NCAS0D00640 (NCAS_0D00640, G0VEV0)
  [(1->4)-alpha-D-glucosyl](n) + UDP-alpha-D-glucose = [(1->4)-alpha-D-glucosyl](n+1) + UDP + H(+) [RHEA:18549]
Other members. Genes: NCAS0G03140 (NCAS_0G03140, G0VIG6)
